PER2: predicted functional interactions
Reactome functional interaction network. Organism: Homo sapiens.

- PER2 has a predicted functional interaction (classifier score) with BHLHE41 (0.91), PML (0.91), SFPQ (0.91).